Protoheme biosynthesis in Ramlibacter tataouinensis

Class: Porphyrin-containing compound metabolism. Proteins placed by automatic annotation (unreviewed entries).

Sub-pathway: protoheme from protoporphyrin-IX
Step 1 of 1: protoporphyrin ferrochelatase (EC 4.98.1.1); coproporphyrin ferrochelatase (EC 4.99.1.9). Genes: hemH (UC35_01560, A0A127JP93)
  heme b + 2 H(+) = protoporphyrin IX + Fe(2+) [RHEA:22584]
  Fe-coproporphyrin III + 2 H(+) = coproporphyrin III + Fe(2+) [RHEA:49572]
